MapMan bin: Phytohormone action > signalling peptides > NCRP (non-cysteine-rich-peptide) category > IMA/FEP-peptide activity > IMA/FEP precursor polypeptide
Species: Amborella trichopoda
Database: MapMan bin assignment (PLAZA 5.0)
Identifier: 11.10.1.11.1
Parent bin: Phytohormone action > signalling peptides > NCRP (non-cysteine-rich-peptide) category > IMA/FEP-peptide activity

Genes assigned to this bin (1):
- ATR0044G035
